A KEGG organism pathway
Organism: Nitrosomonas sp. AL212 (Prokaryotes > Bacteria > Betaproteobacteria > Nitrosomonas)
Projected from a reference pathway through KEGG orthologs, so not all of it need apply to this organism.

Reactions:
Urea => CO2. Urea + H2O <=> CO2 + 2 Ammonia (R00131, EC 3.5.1.5). Catalysed by urease subunit alpha: NAL212_1718; urease subunit beta: NAL212_1719; urease subunit gamma: NAL212_1720.
Urea => Urea-1-carboxylate. ATP + Urea + HCO3- <=> ADP + Orthophosphate + Urea-1-carboxylate (R00774, EC 6.3.4.6). Catalysed by urea/guanidine carboxylase: NAL212_0208.
Urea-1-carboxylate => CO2. Urea-1-carboxylate + H2O <=> 2 CO2 + 2 Ammonia (R00005, EC 3.5.1.54). Catalysed by allophanate hydrolase: NAL212_0207.
Urea => HCO3-. Urea + 2 H2O <=> HCO3- + 2 Ammonia (R13420, EC 3.5.1.5). Catalysed by urease subunit alpha: NAL212_1718; urease subunit beta: NAL212_1719; urease subunit gamma: NAL212_1720.
ATP + Guanidine + HCO3- <=> ADP + Orthophosphate + Carboxyguanidine (R13626, EC 6.3.4.26). Catalysed by urea/guanidine carboxylase: NAL212_0208.

The pathway described above: Atrazine degradation - Nitrosomonas sp. AL212
KEGG pathway nit00791
Class: Metabolism > Xenobiotics biodegradation and metabolism
